Carbohydrate-active enzymes of one genome, by CAZy family (locus or protein name [GenBank protein]).
Glycoside Hydrolases (GH) in 22 proteins; GlycosylTransferases (GT) in 47 proteins; Polysaccharide Lyases (PL) in 1 proteins; Carbohydrate Esterases (CE) in 4 proteins; Carbohydrate-Binding Modules (CBM) in 2 proteins

GH3
  CFI11_10140 [QBF31574.1]
GH4
  CFI11_06385 [QBF30842.1]
GH13
  CFI11_05075 [QBF30586.1]
GH23
  CFI11_10635 [QBF31670.1]
  CFI11_18045 [QBF33110.1]
  CFI11_13850 [QBF32297.1]
  CFI11_11475 [QBF31836.1]
  CFI11_17230 [QBF32950.1]
GH24
  CFI11_09850 [QBF31517.1]
  CFI11_13000 [QBF32129.1]
GH25
  CFI11_17870 [QBF33076.1]
GH42
  CFI11_06360 [QBF30837.1]
GH102
  CFI11_00040 [QBF29605.1]
GH103
  CFI11_00675 [QBF29730.1]
  CFI11_15995 [QBF32704.1]
  CFI11_01950 [QBF29986.1]
  CFI11_15955 [QBF32696.1]
GH108
  CFI11_13415 [QBF32209.1]
GH186
  CFI11_11135 [QBF31771.1]
  CFI11_11810 [QBF31900.1]
GHnc
  CFI11_21560 [QBF33778.1]
  CFI11_00500 [QBF29695.1]
GT1
  CFI11_05485 [QBF30668.1]
  CFI11_05505 [QBF30672.1]
GT2
  CFI11_06315 [QBF30829.1]
  CFI11_12245 [QBF31985.1]
  CFI11_07830 [QBF31128.1]
  CFI11_23140 [QBF34080.1]
  CFI11_12265 [QBF31989.1]
  CFI11_12225 [QBF31982.1]
  CFI11_12180 [QBF31973.1]
  CFI11_23975 [QBF34247.1]
  CFI11_06495 [QBF30864.1]
  CFI11_01030 [QBF29801.1]
  CFI11_23955 [QBF34243.1]
  CFI11_14225 [QBF32360.1]
  CFI11_11815 [QBF31901.1]
  CFI11_24065 [QBF34265.1]
  CFI11_24095 [QBF34270.1]
GT2+GT2
  CFI11_23970 [QBF34246.1]
GT4
  CFI11_22795 (fragment) [QBF34013.1]
  CFI11_08790 [QBF31313.1]
  CFI11_23695 [QBF34191.1]
  CFI11_04835 [QBF30538.1]
  CFI11_05495 [QBF30670.1]
  CFI11_23125 [QBF34077.1]
  CFI11_12185 [QBF31974.1]
  CFI11_05500 [QBF30671.1]
  CFI11_08120 [QBF31184.1]
GT11
  CFI11_21480 [QBF33762.1]
GT14
  CFI11_18290 [QBF33159.1]
  CFI11_23115 [QBF34075.1]
GT19
  CFI11_10740 (LpxB) [QBF31692.1]
GT25
  CFI11_21465 [QBF33759.1]
GT26
  CFI11_12230 [QBF31983.1]
GT28
  CFI11_08470 [QBF31250.1]
GT30
  CFI11_08795 [QBF31314.1]
  CFI11_21720 [QBF33810.1]
GT51
  CFI11_09525 [QBF31456.1]
  CFI11_18250 [QBF33151.1]
  CFI11_23020 [QBF34057.1]
  CFI11_01145 (PbpC) [QBF29824.1]
GT81
  CFI11_05070 [QBF30585.1]
GT119
  CFI11_03365 [QBF30258.1]
  CFI11_08465 (FtsW) [QBF31249.1]
GTnc
  CFI11_06785 [QBF30922.1]
  CFI11_23120 [QBF34076.1]
  CFI11_09240 [QBF31402.1]
  CFI11_09235 [QBF31401.1]
PL5
  CFI11_06530 [QBF30871.1]
CE4
  CFI11_12615 [QBF32058.1]
  CFI11_21330 (UraD) [QBF33732.1]
  CFI11_12620 [QBF32059.1]
CE11
  CFI11_08510 [QBF31258.1]
CBM50
  CFI11_18830 [QBF33263.1]
CBM50+CBM50
  CFI11_09135 [QBF31382.1]

The entry described above is Thalassococcus sp. S3.